# Other glycan degradation - Micromys minutus (European harvest mouse)
KEGG pathway mmiu00511
Organism: Micromys minutus (European harvest mouse)
The steps and any description are KEGG's general ones. This genome's genes are matched to them by orthology.
Only part of this genome's gene assignments is listed here.
Class: Metabolism > Glycan biosynthesis and metabolism

## Genes
MAN2C1 (308431080): alpha-mannosidase [K01191; EC 3.2.1.24]
FUCA1 (308423999): alpha-L-fucosidase [K01206; EC 3.2.1.51]
FUCA2 (308439668): alpha-L-fucosidase [K01206; EC 3.2.1.51]
MAN2B1 (308436322): lysosomal alpha-mannosidase [K12311; EC 3.2.1.24]
